Target: Lonp2
Organism: Rattus norvegicus (translated from human by orthology)
Evidence: text mining, prediction, high-throughput screens or automatic expansion of pathway diagrams; not curated as such by hand
Identifier: Q3MIB4
Protein name: Lon protease homolog 2, peroxisomal

Text-mined or predicted regulation:
1. Transcription factors without a cited paper, each regulates transcription of Lonp2: A0A8I5ZMQ8, A6IHU9, Ets1, Fos, Foxa1, Gata2, Gata3, Mitf [PAZAR, DoRothEA confidence D]; Atf4, Pou2f1 [ReMap, DoRothEA confidence D]; Egr1 [ENCODE-proximal, PAZAR, DoRothEA confidence D]